Amino acid metabolism > degradation > branched-chain amino acid > valine > methylmalonate-semialdehyde dehydrogenase
Musa acuminata, MapMan bin assignment (PLAZA 5.0)

Identifier: 4.2.7.6.2
Parent bin: Amino acid metabolism > degradation > branched-chain amino acid > valine

Genes assigned to this bin (1):
- Ma04_g28920
